Homologous recombination - Pseudodesulfovibrio nedwellii
KEGG pathway pnw03440
Organism: Pseudodesulfovibrio nedwellii (Prokaryotes > Bacteria > Thermodesulfobacteriota > Pseudodesulfovibrio)
Genes are placed on KEGG's reference pathway by orthology. The organism may not use every step.
Class: Genetic Information Processing > Replication and repair

[Genes]
- recJ (SYK_33550): single-stranded-DNA-specific exonuclease RecJ [K07462; EC 3.1.-.-]
- ssb (SYK_01870): single-stranded DNA-binding protein [K03111]
- recO (SYK_04490): DNA repair protein RecO [K03584]
- recR (SYK_07520): recombination protein RecR [K06187]
- recA (SYK_17440): protein RecA [K03553]
- ruvA (SYK_11730): Holliday junction ATP-dependent DNA helicase RuvA [K03550]
- ruvB (SYK_11720): Holliday junction ATP-dependent DNA helicase RuvB [K03551; EC 5.6.2.4]
- ruvC (SYK_11750): crossover junction endodeoxyribonuclease RuvC [K01159; EC 3.1.21.10]
- recD2 (SYK_07510): ATP-dependent RecD-like DNA helicase [K03581; EC 3.1.11.5]
- dnaE (SYK_27760): DNA-directed DNA polymerase [K02337; EC 2.7.7.7]
- dnaN (SYK_23420): DNA polymerase III subunit beta [K02338; EC 2.7.7.7]
- SYK_07540: DNA polymerase III subunit gamma/tau [K02343; EC 2.7.7.7]
- SYK_18310: hypothetical protein [K02340; EC 2.7.7.7]
- SYK_12370: DNA polymerase III subunit delta' [K02341; EC 2.7.7.7]
- SYK_19760: DNA polymerase III subunit epsilon [K02342; EC 2.7.7.7]
- priA (SYK_10440): primosomal protein N' [K04066; EC 5.6.2.4]
